Protein lipoylation via exogenous pathway in Photobacterium frigidiphilum

Class: Protein modification. Proteins placed by automatic annotation (unreviewed entries).

Sub-pathway: protein N(6)-(lipoyl)lysine from lipoate
Step 1 of 2: lipoate--protein ligase (EC 6.3.1.20). Genes: lplA (C9J12_23745, A0A2T3J8U1), C9J12_08945 (A0A2T3JJF4)
  L-lysyl-[lipoyl-carrier protein] + (R)-lipoate + ATP = N(6)-[(R)-lipoyl]-L-lysyl-[lipoyl-carrier protein] + AMP + diphosphate + H(+) [RHEA:49288]
